Cellular respiration > tricarboxylic acid cycle > succinyl-CoA ligase heterodimer > subunit alpha
Glycine max, MapMan bin assignment (MapMan store resource 533)

Identifier: 2.3.5.1
Parent bin: Cellular respiration > tricarboxylic acid cycle > succinyl-CoA ligase heterodimer

Genes assigned to this bin (2):
- LOC100782001 (succinyl-CoA ligase [ADP-forming] subunit alpha-1, mitochondrial-like)
- LOC100815484 (succinate--CoA ligase [ADP-forming] subunit alpha, mitochondrial)
